EMBL GEMs Spiroplasma mirum ATCC 29335 SMCA: Transport, extracellular
Organism: Spiroplasma mirum ATCC 29335 SMCA
22 reactions and 2 genes.
The model file names no subsystems; reactions are grouped by the subsystem or pathway that their identifiers have in BiGG, VMH, KEGG or MetaCyc, so a group may be only a fragment of its pathway.

1. Acetaldehyde reversible transport (ACALDt)
   Acetaldehyde [extracellular space] <-> Acetaldehyde [cytosol]
   Genes: none (spontaneous)

2. Acetate reversible transport via proton symport (ACt2r)
   Acetate [extracellular space] + H+ [extracellular space] <-> Acetate [cytosol] + H+ [cytosol]

3. Butyrate transport via proton symport, reversible (BUTt2r)
   Butyrate (n-C4:0) [extracellular space] + H+ [extracellular space] <-> Butyrate (n-C4:0) [cytosol] + H+ [cytosol]

4. Benzoate transport (diffusion) (BZt)
   Benzoate [extracellular space] <-> Benzoate [cytosol]
   Genes: none (spontaneous)

5. CO2 transporter via diffusion (CO2t)
   CO2 [extracellular space] <-> CO2 [cytosol]
   Genes: none (spontaneous)

6. Deoxyadenosine transport in via proton symport (DADNt2)
   Deoxyadenosine [extracellular space] + H+ [extracellular space] -> Deoxyadenosine [cytosol] + H+ [cytosol]

7. Deoxycytidine transport in via proton symport (DCYTt2)
   Deoxycytidine [extracellular space] + H+ [extracellular space] -> Deoxycytidine [cytosol] + H+ [cytosol]

8. Deoxyribose transport via ABC system (DRIBabc)
   ATP [cytosol] + H2O [cytosol] + Deoxyribose [extracellular space] -> ADP [cytosol] + H+ [cytosol] + Phosphate [cytosol] + Deoxyribose [cytosol]

9. Ethanolamine transport via diffusion  extracellular (ETHAt)
   Ethanolamine [extracellular space] <-> Ethanolamine [cytosol]

10. Glyceraldehyde facilitated diffusion (GLYALDt)
   D-Glyceraldehyde [extracellular space] <-> D-Glyceraldehyde [cytosol]

11. H2O transport via diffusion (H2Ot)
   H2O [extracellular space] <-> H2O [cytosol]
   Genes: none (spontaneous)

12. H2St
   Hydrogen sulfide [extracellular space] <-> Hydrogen sulfide [cytosol]
   Genes: none (spontaneous)

13. Indole transport via proton symport, reversible (INDOLEt2r)
   H+ [extracellular space] + Indole [extracellular space] <-> H+ [cytosol] + Indole [cytosol]

14. Potassium reversible transport  via proton symport (Kt2r)
   H+ [extracellular space] + Potassium [extracellular space] -> H+ [cytosol] + Potassium [cytosol]
   Genes: WP_025317804.1 or (WP_025317803.1 and WP_025317804.1)

15. L lysine reversible transport via proton symport (LYSt2r)
   H+ [extracellular space] + L-Lysine [extracellular space] -> H+ [cytosol] + L-Lysine [cytosol]

16. Ammonia reversible transport (NH4t)
   Ammonium [extracellular space] <-> Ammonium [cytosol]
   Genes: none (spontaneous)

17. NMN permease (NMNP)
   NMN [extracellular space] -> NMN [cytosol]

18. NMN transport via NMN glycohydrolase (NMNt7), EC 3.2.2.14
   H2O [cytosol] + NMN [extracellular space] -> H+ [cytosol] + Nicotinamide [cytosol] + Alpha-D-Ribose 5-phosphate [cytosol]

19. O2 transport  diffusion (O2t)
   O2 [extracellular space] <-> O2 [cytosol]
   Genes: none (spontaneous)

20. Pantothenate reversible transport via proton symport (PNTOt2)
   H+ [extracellular space] + (R)-Pantothenate [extracellular space] <-> H+ [cytosol] + (R)-Pantothenate [cytosol]

21. L proline reversible transport via proton symport (PROt2r)
   H+ [extracellular space] + L-Proline [extracellular space] <-> H+ [cytosol] + L-Proline [cytosol]

22. Thiamine transport in via proton symport (THMt2)
   H+ [extracellular space] + Thiamin [extracellular space] -> H+ [cytosol] + Thiamin [cytosol]